IMP biosynthesis via de novo pathway in Psittacicella hinzii

Class: Purine metabolism. Proteins placed by automatic annotation (unreviewed entries).

Sub-pathway: 5-amino-1-(5-phospho-D-ribosyl)imidazole-4-carboxamide from 5-amino-1-(5-phospho-D-ribosyl)imidazole-4-carboxylate
Step 2 of 2: adenylosuccinate lyase (EC 4.3.2.2). Genes: CKF54_07005 (A0A3A1XZ42), CKF58_01330 (A0A3A1YR68)
  N(6)-(1,2-dicarboxyethyl)-AMP = fumarate + AMP [RHEA:16853]
  (2S)-2-[5-amino-1-(5-phospho-beta-D-ribosyl)imidazole-4-carboxamido]succinate = 5-amino-1-(5-phospho-beta-D-ribosyl)imidazole-4-carboxamide + fumarate [RHEA:23920]
